Organism: Chara braunii
Source: MapMan bin assignment (PLAZA 5.0)

Phosphatidylinositol 3-kinase component VPS34/PI3K (1):
CBR_g5616

Regulatory component VPS30/ATG6 (1):
CBR_g66692

Auxiliary ATG6-stability component TRAF1 (1):
CBR_g55389

Regulatory kinase component VPS15 (1):
CBR_g47981

Complex-I component ATG14 (1):
CBR_g4197

Complex-II component VPS38/UVRAG (1):
CBR_g30986

MapMan bin: Protein homeostasis > autophagy > nucleation complexes
Identifier: 19.3.2
Parent bin: Protein homeostasis > autophagy
Child terms with annotated genes: Protein homeostasis > autophagy > nucleation complexes > phosphatidylinositol 3-kinase component VPS34/PI3K (1); Protein homeostasis > autophagy > nucleation complexes > regulatory component VPS30/ATG6 (1); Protein homeostasis > autophagy > nucleation complexes > auxiliary ATG6-stability component TRAF1 (1); Protein homeostasis > autophagy > nucleation complexes > regulatory kinase component VPS15 (1); Protein homeostasis > autophagy > nucleation complexes > complex-I component ATG14 (1); Protein homeostasis > autophagy > nucleation complexes > complex-II component VPS38/UVRAG (1)
